Nucleotide Salvage Pathway in Pseudopedobacter saltans DSM 12145
Subsystem of EMBL GEMs Pseudopedobacter saltans DSM 12145, a genome-scale metabolic model of Pseudopedobacter saltans DSM 12145. It holds 93 reactions and 46 genes.
The model file names no subsystems; reactions are grouped by the subsystem or pathway that their identifiers have in BiGG, VMH, KEGG or MetaCyc, so a group may be only a fragment of its pathway.

1. Adenylate kinase, EC 2.7.4.3
   AMP + ATP <-> 2 ADP  (cytosol)
   Genes: WP_013633372.1

2. Adentylate kinase (GTP), EC 2.7.4.4
   AMP + GTP <-> ADP + GDP  (cytosol)
   Genes: WP_013633372.1 or WP_013633770.1

3. AMP nucleosidase, EC 3.2.2.4
   AMP + H2O -> Adenine + Alpha-D-Ribose 5-phosphate  (cytosol)
   Genes: WP_052305783.1

4. Adenine phosphoribosyltransferase, EC 2.4.2.8
   Adenine + 5-Phospho-alpha-D-ribose 1-diphosphate -> AMP + Diphosphate  (cytosol)
   Genes: WP_013633310.1

5. Purine-nucleoside phosphorylase (Adenosine), EC 2.4.2.1
   Adenosine + Phosphate <-> Adenine + Alpha-D-Ribose 1-phosphate  (cytosol)
   Genes: WP_013632401.1

6. Purine-nucleoside phosphorylase (Deoxyadenosine), EC 2.4.2.1
   Deoxyadenosine + Phosphate <-> 2-Deoxy-D-ribose 1-phosphate + Adenine  (cytosol)
   Genes: WP_013632401.1

7. Deoxyuridine phosphorylase, EC 2.4.2.4
   Deoxyuridine + Phosphate <-> 2-Deoxy-D-ribose 1-phosphate + Uracil  (cytosol)
   Genes: WP_013632401.1

8. Purine-nucleoside phosphorylase (Deoxyguanosine), EC 2.4.2.4
   Deoxyguanosine + Phosphate <-> 2-Deoxy-D-ribose 1-phosphate + Guanine  (cytosol)
   Genes: WP_013632401.1

9. Purine-nucleoside phosphorylase (Deoxyinosine), EC 2.4.2.4
   Deoxyinosine + Phosphate <-> 2-Deoxy-D-ribose 1-phosphate + Hypoxanthine  (cytosol)
   Genes: WP_013632401.1

10. Thymidine phosphorylase, EC 2.4.2.4
   Phosphate + Thymidine <-> 2-Deoxy-D-ribose 1-phosphate + Thymine  (cytosol)

11. Hypoxanthine phosphoribosyltransferase (Hypoxanthine), EC 2.4.2.8
   Hypoxanthine + 5-Phospho-alpha-D-ribose 1-diphosphate -> IMP + Diphosphate  (cytosol)
   Genes: WP_013634039.1

12. 5'-nucleotidase (IMP), EC 3.1.3.5
   H2O + IMP -> Inosine + Phosphate  (cytosol)
   Genes: WP_013631364.1 or WP_013634861.1

13. Purine-nucleoside phosphorylase (Inosine), EC 2.4.2.15
   Inosine + Phosphate <-> Hypoxanthine + Alpha-D-Ribose 1-phosphate  (cytosol)
   Genes: WP_013632401.1

14. Purine-nucleoside phosphorylase (Guanosine), EC 2.4.2.15
   Guanosine + Phosphate <-> Guanine + Alpha-D-Ribose 1-phosphate  (cytosol)
   Genes: WP_013632401.1

15. Guanine deaminase, EC 3.5.4.3
   Guanine + H+ + H2O -> Ammonium + Xanthine  (cytosol)
   Genes: WP_013633289.1

16. Purine-nucleoside phosphorylase (Xanthosine), EC 2.4.2.1
   Phosphate + Xanthosine <-> Alpha-D-Ribose 1-phosphate + Xanthine  (cytosol)
   Genes: WP_013632401.1

17. Pyrimidine-nucleoside phosphorylase (uracil), EC 2.4.2.3
   Phosphate + Uridine <-> Alpha-D-Ribose 1-phosphate + Uracil  (cytosol)
   Genes: WP_013631975.1

18. Uracil phosphoribosyltransferase, EC 2.4.2.9
   5-Phospho-alpha-D-ribose 1-diphosphate + Uracil -> Diphosphate + UMP  (cytosol)
   Genes: WP_013632954.1 or WP_013634231.1

19. 5'-nucleotidase (UMP), EC 3.1.3.5
   H2O + UMP -> Phosphate + Uridine  (cytosol)
   Genes: WP_013631364.1 or WP_013634232.1 or WP_013634861.1 or WP_041537172.1

20. Uridine kinase  ATPUridine, EC 2.7.1.48
   ATP + Uridine -> ADP + H+ + UMP  (cytosol)
   Genes: WP_013631492.1

21. UMP kinase, EC 2.7.4.4
   ATP + UMP <-> ADP + UDP  (cytosol)
   Genes: WP_013632950.1 or WP_013634188.1

22. Uridine kinase (GTP:Uridine), EC 2.7.1.48
   GTP + Uridine -> GDP + H+ + UMP  (cytosol)
   Genes: WP_013631492.1

23. Guanine phosphoribosyltransferase, EC 2.4.2.8
   Guanine + 5-Phospho-alpha-D-ribose 1-diphosphate -> GMP + Diphosphate  (cytosol)
   Genes: WP_013633310.1 or WP_013634039.1

24. Guanylate kinase (GMP:ATP), EC 2.7.4.8
   ATP + GMP <-> ADP + GDP  (cytosol)
   Genes: WP_013633770.1

25. 5'-nucleotidase (GMP), EC 3.1.3.5
   GMP + H2O -> Guanosine + Phosphate  (cytosol)
   Genes: WP_013631364.1 or WP_013634861.1 or WP_041537172.1

26. Ap4A synthetase, EC 2.7.7
   2 ATP + H+ -> P1,P4-Bis(5'-adenosyl) tetraphosphate + Diphosphate  (cytosol)
   Genes: WP_013632593.1

27. Ap4A hydrolase, EC 3.6.1.41
   P1,P4-Bis(5'-adenosyl) tetraphosphate + H2O -> 2 ADP + 2 H+  (cytosol)

28. ATP amine hydrolysis (spontaneous), EC 3.5.4.18
   ATP + H+ + H2O -> ITP + Ammonium  (cytosol)
   Genes: none (spontaneous)

29. Adentylate kinase (ITP)
   AMP + ITP <-> ADP + IDP  (cytosol)
   Genes: WP_013633372.1

30. Nucleoside-triphosphatase (ITP), EC 3.6.1.5
   H2O + ITP -> H+ + IDP + Phosphate  (cytosol)
   Genes: WP_013634412.1

31. Nucleoside triphosphate pyrophosphorylase (itp), EC 3.6.1.8
   H2O + ITP -> H+ + IMP + Diphosphate  (cytosol)
   Genes: WP_013633148.1 or WP_013634455.1

32. Cytosine deaminase, EC 3.5.4.1
   Cytosine + H+ + H2O -> Ammonium + Uracil  (cytosol)
   Genes: WP_013631195.1 or WP_013634549.1

33. Cytidylate kinase (CMP), EC 2.7.4.25
   ATP + CMP <-> ADP + CDP  (cytosol)
   Genes: WP_013632950.1

34. Nucleoside-diphosphate kinase (ATP:CDP), EC 2.7.4.6
   ATP + CDP <-> ADP + CTP  (cytosol)
   Genes: WP_013634617.1

35. Nucleoside-triphosphatase (CTP), EC 3.6.1.5
   CTP + H2O -> CDP + H+ + Phosphate  (cytosol)
   Genes: WP_013634412.1

36. Pyruvate kinase(4), EC 2.7.1.40
   CDP + H+ + Phosphoenolpyruvate -> CTP + Pyruvate  (cytosol)
   Genes: WP_013633785.1

37. Nucleoside triphosphate pyrophosphorylase (ctp), EC 3.6.1.8
   CTP + H2O -> CMP + H+ + Diphosphate  (cytosol)
   Genes: WP_013633148.1

38. Ribonucleoside triphosphate reductase  CTP, EC 1.17.4.2
   CTP + Reduced thioredoxin -> DCTP + H2O + Oxidized thioredoxin  (cytosol)
   Genes: WP_013632154.1 or WP_013632277.1

39. DCTP deaminase, EC 3.5.4.13
   DCTP + H+ + H2O -> DUTP + Ammonium  (cytosol)
   Genes: WP_013634598.1

40. DUTP diphosphatase, EC 3.6.1.23
   DUTP + H2O -> DUMP + H+ + Diphosphate  (cytosol)
   Genes: WP_013633148.1 or WP_013634286.1

41. 5'-nucleotidase (dUMP), EC 3.1.3.89
   DUMP + H2O -> Deoxyuridine + Phosphate  (cytosol)
   Genes: WP_013631364.1 or WP_013634232.1 or WP_041537172.1

42. Deoxyuridine kinase (ATP:Deoxyuridine), EC 2.7.1.21
   ATP + Deoxyuridine -> ADP + DUMP + H+  (cytosol)
   Genes: WP_013631130.1

43. Thymidylate synthase, EC 2.1.1.45
   DUMP + 5,10-Methylenetetrahydrofolate -> 7,8-Dihydrofolate + DTMP  (cytosol)
   Genes: WP_013633082.1

44. DTMP kinase, EC 2.7.4.9
   ATP + DTMP <-> ADP + DTDP  (cytosol)

45. Nucleoside-diphosphate kinase (ATP:dTDP), EC 2.7.4.6
   ATP + DTDP <-> ADP + DTTP  (cytosol)
   Genes: WP_013634617.1

46. Nucleoside triphosphate pyrophosphorylase (dttp), EC 3.6.1.19
   DTTP + H2O -> DTMP + H+ + Diphosphate  (cytosol)
   Genes: WP_013633148.1

47. 5'-nucleotidase (dTMP), EC 3.1.3.89
   DTMP + H2O -> Phosphate + Thymidine  (cytosol)
   Genes: WP_013631364.1 or WP_013634232.1 or WP_041537172.1

48. Thymidine kinase (ATP:thymidine), EC 2.7.1.21
   ATP + Thymidine -> ADP + DTMP + H+  (cytosol)
   Genes: WP_013631130.1

49. Uridylate kinase (dUMP), EC 2.7.4.9
   ATP + DUMP <-> ADP + DUDP  (cytosol)
   Genes: WP_013632950.1

50. Nucleoside-diphosphate kinase (ATP:dUDP), EC 2.7.4.6
   ATP + DUDP <-> ADP + DUTP  (cytosol)
   Genes: WP_013634617.1

51. Nucleoside-diphosphate kinase (ATP:dCDP), EC 2.7.4.6
   ATP + DCDP <-> ADP + DCTP  (cytosol)
   Genes: WP_013634617.1

52. Nucleoside triphosphate pyrophosphorylase (dctp), EC 3.6.1.65
   DCTP + H2O -> DCMP + H+ + Diphosphate  (cytosol)
   Genes: WP_013633148.1

53. Cytidylate kinase (dCMP), EC 2.7.4.25
   ATP + DCMP <-> ADP + DCDP  (cytosol)
   Genes: WP_013632950.1

54. 5'-nucleotidase (dCMP), EC 3.1.3.89
   DCMP + H2O -> Deoxycytidine + Phosphate  (cytosol)
   Genes: WP_013631364.1 or WP_041537172.1

55. Ribonucleoside-diphosphate reductase (CDP), EC 1.17.4.1
   CDP + Reduced thioredoxin -> DCDP + H2O + Oxidized thioredoxin  (cytosol)
   Genes: WP_013632317.1 or WP_013632554.1 or WP_013633286.1

56. Diguanylate cyclase
   2 GTP -> 2 Diphosphate + Cyclic diguanosine monophosphate  (cytosol)
   Genes: WP_013631462.1 or WP_013632145.1 or WP_013632499.1 or WP_013632514.1 or WP_013633596.1 or WP_013633631.1

57. GTP diphosphohydrolase, EC 3.6.1.5
   GTP + 2 H2O -> GMP + 2 H+ + 2 Phosphate  (cytosol)
   Genes: WP_013633060.1

58. GTP amine hydrolysis (spontaneous)
   GTP + H+ + H2O -> Ammonium + XTP  (cytosol)
   Genes: none (spontaneous)

59. Nucleoside triphosphate pyrophosphorylase (xtp), EC 3.6.1.66
   H2O + XTP -> H+ + Diphosphate + Xanthosine 5'-phosphate  (cytosol)
   Genes: WP_013634455.1

60. 5'-nucleotidase (XMP), EC 3.1.3.5
   H2O + Xanthosine 5'-phosphate -> Phosphate + Xanthosine  (cytosol)
   Genes: WP_013631364.1 or WP_013634861.1 or WP_041537172.1

61. Linear diguanylate phosphodiesterase
   H2O + 5-Phosphoguanylyl(3->5)guanosine -> 2 GMP + H+  (cytosol)

62. Nucleoside-diphosphate kinase (ATP:GDP), EC 2.7.4.6
   ATP + GDP <-> ADP + GTP  (cytosol)
   Genes: WP_013634617.1

63. Nucleoside-diphosphate kinase (ATP:UDP), EC 2.7.4.6
   ATP + UDP <-> ADP + UTP  (cytosol)
   Genes: WP_013634617.1

64. Nucleoside triphosphate pyrophosphorylase (utp), EC 3.6.1.8
   H2O + UTP -> H+ + Diphosphate + UMP  (cytosol)
   Genes: WP_013633148.1

65. Ribonucleoside triphosphate reductase  UTP, EC 1.17.4.2
   Reduced thioredoxin + UTP -> DUTP + H2O + Oxidized thioredoxin  (cytosol)
   Genes: WP_013632154.1 or WP_013632277.1

66. Nicotinate-nucleotide adenylyltransferase, EC 2.7.7.18
   ATP + H+ + Nicotinate D-ribonucleotide <-> Deamino-NAD+ + Diphosphate  (cytosol)
   Genes: WP_013633769.1

67. 5'-nucleotidase (CMP), EC 3.1.3.91
   CMP + H2O -> Cytidine + Phosphate  (cytosol)
   Genes: WP_013631364.1 or WP_013634861.1 or WP_041537172.1

68. ATP:cytidine 5'-phosphotransferase, EC 2.7.1.48
   ATP + Cytidine -> ADP + CMP + H+  (cytosol)
   Genes: WP_013631492.1

69. Cytidine kinase (GTP), EC 2.7.1.48
   Cytidine + GTP -> CMP + GDP + H+  (cytosol)
   Genes: WP_013631492.1

70. 5'-nucleotidase (AMP), EC 3.1.3.5
   AMP + H2O -> Adenosine + Phosphate  (cytosol)
   Genes: WP_013631364.1 or WP_013634861.1 or WP_041537172.1

71. Adenosine kinase, EC 2.7.1.74
   Adenosine + ATP -> ADP + AMP + H+  (cytosol)
   Genes: WP_013631699.1 or WP_013633372.1 or WP_013634697.1

72. Nucleoside-triphosphatase (GTP), EC 3.6.5.6
   GTP + H2O -> GDP + H+ + Phosphate  (cytosol)
   Genes: WP_013634412.1

73. Nucleoside triphosphate pyrophosphorylase (gtp), EC 3.6.1.8
   GTP + H2O -> GMP + H+ + Diphosphate  (cytosol)
   Genes: WP_013633148.1

74. Nucleoside triphosphate pyrophosphorylase (atp), EC 3.6.1.8
   ATP + H2O -> AMP + H+ + Diphosphate  (cytosol)
   Genes: WP_013633148.1

75. Pyruvate kinase(2), EC 2.7.1.40
   H+ + Phosphoenolpyruvate + UDP -> Pyruvate + UTP  (cytosol)
   Genes: WP_013633785.1

76. Pyruvate kinase(3), EC 2.7.1.40
   GDP + H+ + Phosphoenolpyruvate -> GTP + Pyruvate  (cytosol)
   Genes: WP_013633785.1

77. Ribonucleoside-diphosphate reductase (ADP), EC 1.17.4.1
   ADP + Reduced thioredoxin -> DADP + H2O + Oxidized thioredoxin  (cytosol)
   Genes: WP_013632317.1 or WP_013632554.1 or WP_013633286.1

78. Deoxyadenylate kinase, EC 2.7.4.3
   ATP + DAMP <-> ADP + DADP  (cytosol)
   Genes: WP_013633294.1 or WP_013633372.1

79. Nucleoside-diphosphate kinase (ATP:dADP), EC 2.7.4.6
   ATP + DADP <-> ADP + DATP  (cytosol)
   Genes: WP_013634617.1

80. DATP amine hydrolysis (spontaneous)
   DATP + H+ + H2O -> DITP + Ammonium  (cytosol)
   Genes: none (spontaneous)

81. Nucleoside triphosphate pyrophosphorylase (ditp), EC 3.6.1.66
   DITP + H2O -> DIMP + H+ + Diphosphate  (cytosol)
   Genes: WP_013633148.1 or WP_013634455.1

82. 5'-nucleotidase (dIMP)
   DIMP + H2O -> Deoxyinosine + Phosphate  (cytosol)

83. Nucleoside triphosphate pyrophosphorylase (datp), EC 3.6.1.19
   DATP + H2O -> DAMP + H+ + Diphosphate  (cytosol)
   Genes: WP_013633148.1

84. 5'-nucleotidase (dAMP), EC 3.1.3.89
   DAMP + H2O -> Deoxyadenosine + Phosphate  (cytosol)
   Genes: WP_013631364.1 or WP_041537172.1

85. Ribonucleoside-diphosphate reductase (GDP), EC 1.17.4.1
   GDP + Reduced thioredoxin -> DGDP + H2O + Oxidized thioredoxin  (cytosol)
   Genes: WP_013632317.1 or WP_013632554.1 or WP_013633286.1

86. Deoxyguanylate kinase (dGMP:ATP), EC 2.7.4.8
   ATP + DGMP <-> ADP + DGDP  (cytosol)
   Genes: WP_013633770.1

87. Nucleoside-diphosphate kinase (ATP:dGDP), EC 2.7.4.6
   ATP + DGDP <-> ADP + DGTP  (cytosol)
   Genes: WP_013634617.1

88. Nucleoside triphosphate pyrophosphorylase (dgtp), EC 3.6.1.19
   DGTP + H2O -> DGMP + H+ + Diphosphate  (cytosol)
   Genes: WP_013633148.1

89. 5'-nucleotidase (dGMP), EC 3.1.3.89
   DGMP + H2O -> Deoxyguanosine + Phosphate  (cytosol)
   Genes: WP_013631364.1 or WP_041537172.1

90. Nucleoside triphosphate tripolyhydrolase, EC 3.1.5.1
   DGTP + H2O -> Deoxyguanosine + Inorganic triphosphate  (cytosol)
   Genes: WP_013631119.1

91. Ribonucleoside-diphosphate reductase (UDP), EC 1.17.4.1
   Reduced thioredoxin + UDP -> DUDP + H2O + Oxidized thioredoxin  (cytosol)
   Genes: WP_013632317.1 or WP_013632554.1 or WP_013633286.1

92. Ribonucleoside triphosphate reductase  ATP, EC 1.17.4.2
   ATP + Reduced thioredoxin -> DATP + H2O + Oxidized thioredoxin  (cytosol)
   Genes: WP_013632154.1 or WP_013632277.1

93. Ribonucleoside triphosphate reductase  GTP, EC 1.17.4.2
   GTP + Reduced thioredoxin -> DGTP + H2O + Oxidized thioredoxin  (cytosol)
   Genes: WP_013632154.1 or WP_013632277.1